Pyrroloquinoline quinone biosynthesis in Pseudonocardia endophytica

Class: Cofactor biosynthesis. Proteins placed by automatic annotation (unreviewed entries).

Member: pyrroloquinoline-quinone synthase (EC 1.3.3.11). Genes: pqqC (EV378_0525, A0A4R1HUT7)
  6-(2-amino-2-carboxyethyl)-7,8-dioxo-1,2,3,4,7,8-hexahydroquinoline-2,4-dicarboxylate + 3 O2 = pyrroloquinoline quinone + 2 H2O2 + 2 H2O + H(+) [RHEA:10692]
Member: PqqA peptide cyclase (EC 1.21.98.4). Genes: pqqE (EV378_0527, A0A4R1HQ78)
  [PQQ precursor protein] + S-adenosyl-L-methionine = E-Y cross-linked-[PQQ precursor protein] + 5'-deoxyadenosine + L-methionine + H(+) [RHEA:56836]
Other members. Genes: pqqB (EV378_0524, A0A4R1HQ79), EV378_0523 (A0A4R1HTS2), EV378_0526 (A0A4V2PIM7)
